# Valine, leucine and isoleucine biosynthesis - Sarcophilus harrisii (Tasmanian devil)
KEGG pathway shr00290
Organism: Sarcophilus harrisii (Tasmanian devil) (Eukaryotes > Animals > Mammals > other Metatheria)
Derived from the reference map by orthology, which does not show that the pathway is active here.
Class: Metabolism > Amino acid metabolism

## Reactions
  3-Methyl-2-oxobutanoic acid => L-Valine. L-Valine + 2-Oxoglutarate <=> 3-Methyl-2-oxobutanoic acid + L-Glutamate (R01214, EC 2.6.1.42). Catalysed by branched-chain amino acid aminotransferase: BCAT1 (100915882), BCAT2 (100931048).
  (S)-3-Methyl-2-oxopentanoic acid => L-Isoleucine. L-Isoleucine + 2-Oxoglutarate <=> (S)-3-Methyl-2-oxopentanoic acid + L-Glutamate (R02199, EC 2.6.1.42). Catalysed by branched-chain amino acid aminotransferase: BCAT1, BCAT2.
  L-Threonine => 2-Oxobutanoate. L-Threonine <=> 2-Oxobutanoate + Ammonia (R00996, EC 4.3.1.19). Catalysed by threonine dehydratase: 100920518; L-serine/L-threonine ammonia-lyase: SDSL (100925152), SDS (100925411).
  L-Leucine <=> 4-Methyl-2-oxopentanoate. L-Leucine + 2-Oxoglutarate <=> 4-Methyl-2-oxopentanoate + L-Glutamate (R01090, EC 2.6.1.42). Catalysed by branched-chain amino acid aminotransferase: BCAT1, BCAT2.

## Compounds on the reference map, across all species
Pyruvate; Acetyl-CoA; 2-Oxobutanoate; L-Leucine; 3-Methyl-2-oxobutanoic acid; L-Valine; L-Threonine; 4-Methyl-2-oxopentanoate; L-Isoleucine; (S)-3-Methyl-2-oxopentanoic acid; 2-Methylmaleate; alpha-Isopropylmalate; (R)-2-Methylmalate; 2-Isopropylmaleate; 3-Hydroxy-3-methyl-2-oxobutanoic acid; (2S)-2-Isopropyl-3-oxosuccinate; (R)-2,3-Dihydroxy-3-methylbutanoate; (2R,3S)-3-Isopropylmalate; (S)-2-Aceto-2-hydroxybutanoate; (R)-2,3-Dihydroxy-3-methylpentanoate; (S)-2-Acetolactate; D-erythro-3-Methylmalate; (R)-3-Hydroxy-3-methyl-2-oxopentanoate

## Related pathways
  Glycine, serine and threonine metabolism; Valine, leucine and isoleucine degradation; Pyruvate metabolism
